Reactions with no subsystem in unclassified Oscillospiraceae (metagenomic species pangenome msp_0822) (part 1 of 2)
Subsystem of Gut microbiome atlas model msp_0822, a genome-scale metabolic model of unclassified Oscillospiraceae (metagenomic species pangenome msp_0822). It holds 348 reactions.

reaction | equation | compartment | EC | gene rule | PMID
Triphosphate phosphohydrolase | Phosphate + PPi => H2O + Triphosphate | cytosol | 3.6.1.25, 3.6.1.1 | - | -
ATP:polyphosphate phosphotransferase | ADP + H+ + Triphosphate => ATP + PPi | cytosol | 2.7.4.1 | - | -
adenylate kinase (Inorganic triphosphate) | AMP + H+ + Triphosphate <=> ADP + PPi | cytosol | 2.7.4.3 | - | -
Adenosine 3',5'-bisphosphate 3'(2')-phosphohydrolase | H2O + Adenosine 3-5-bisphosphate => Phosphate + AMP + H+ | cytosol | 3.1.3.7 | - | -
S-Adenosyl-L-homocysteine aminohydrolase | NH3 + S-Inosyl-L-homocysteine => H2O + S-Adenosyl-homocysteine + H+ | cytosol | 3.5.4.28 | - | -
S-adenosyl-L-methionine:cobalt-factor-II C20-methyltransferase | S-Adenosyl-L-methionine + Cobalt-precorrin 2 <=> S-Adenosyl-homocysteine + H+ + Cobalt-precorrin 3 | cytosol | 2.1.1.151 | - | -
uroporphyrinogen methyltransferase | 2 S-Adenosyl-L-methionine + UroporphyrinogenIII <=> 2 S-Adenosyl-homocysteine + 4 H+ + Sirohydrochlorin | cytosol | 2.1.1.107 | - | -
S-adenosyl-L-methionine:dTDP-3-amino-3,4,6-trideoxy-D-glucoseN-methyltransferase (dTDP-D-desosamine-forming) | 2 S-Adenosyl-L-methionine + dTDP-3-amino-3,4,6-trideoxy-D-glucose <=> 2 S-Adenosyl-homocysteine + dTDP-alpha-D-desosamine | cytosol | 2.1.1.- | - | -
sirohydrochlorin ferrochelatase | Fe2+ + Sirohydrochlorin <=> 2 H+ + Siroheme | cytosol | - | - | -
Biomass_Bacteria | 54.613 H2O + 59.98 ATP + 0.001787 NAD + 4.5e-05 NADH + 0.000335 NADPH + 0.000112 NADP + 0.000168 CoA + 0.01128 NH3 + 0.000223 FAD + 0.000223 Pyridoxal phosphate + 0.000223 S-Adenosyl-L-methionine + 0.000279 Acetyl-CoA + 0.2557 L-Glutamate + 0.000223 Heme + 0.003008 Mn2+ + 0.5953 Glycine + 0.003008 Zn2+ + 0.4991 L-Alanine + 0.2091 GTP + 0.3334 L-Lysine + 0.2342 L-Aspartate + 0.000223 GSH + 0.00376 Sulfate + 0.2874 L-Arginine + 0.1298 CTP + 0.2557 L-Glutamine + 0.2097 L-Serine + 0.000223 TPP + 0.003008 Cu2+ + 0.1493 L-Methionine + 0.1401 UTP + 0.004512 Ca2+ + 0.05523 L-Tryptophan + 0.18 L-Phenylalanine + 0.134 L-Tyrosine + 3.1e-05 Malonyl-CoA + 9.8e-05 Succinyl-CoA + 0.08899 L-Cysteine + 0.000223 Tetrahydrofolate + 0.004512 Cl- + 0.4378 L-Leucine + 0.02481 dATP + 0.03327 Putrescine + 0.0921 L-Histidine + 0.000223 5-10-Methylenetetrahydrofolate + 0.2148 L-Proline + 0.2342 L-Asparagine + 0.003008 Co2+ + 0.4119 L-Valine + 0.2465 L-Threonine + 0.000223 10-Formyltetrahydrofolate + 0.000223 Chorismate + 0.000223 Riboflavin + 0.02561 dGTP + 0.007519 Mg + 0.006744 Spermidine + 0.2823 L-Isoleucine + 0.000223 5-Methyltetrahydrofolate + 0.02561 dCTP + 0.02481 TTP + 0.000223 Siroheme + 5.5e-05 Bactoprenyl diphosphate + 0.006767 Fe2+ + 0.006767 fe3 + 0.001345 two linked disacharide tripeptide murein units (uncrosslinked, middle of chain) + 0.000605 two disacharide linked murein units, tripeptide crosslinked tetrapeptide (A2pm->D-ala) (middle of chain) + 0.005381 two linked disacharide tetrapeptide murein units (uncrosslinked, middle of chain) + 0.005448 two disacharide linked murein units, tetrapeptide corsslinked tetrapeptide (A2pm->D-ala) (middle of chain) + 0.000673 three disacharide linked murein units (tetrapeptide crosslinked tetrapeptide (A2pm->D-ala) & tetrapeptide corsslinked tetrapeptide (A2pm->D-ala)) (middle of chain) => 59.81 ADP + 58.8062 Phosphate + 0.7498 PPi + 59.81 H+ + Biomass | cytosol | - | - | -
ATP:D-fructose 6-phosphotransferase | ATP + D-Fructose => ADP + D-fructose-6-phosphate | cytosol | 2.7.1.1, 2.7.1.4 | - | -
Pyrophosphate:D-fructose-6-phosphate 1-phosphotransferase | PPi + D-fructose-6-phosphate => Phosphate + H+ + D-fructose-1,6-bisphosphate | cytosol | 2.7.1.90 | - | -
CTP:D-fructose-6-phosphate 1-phosphotransferase | CTP + D-fructose-6-phosphate => CDP + D-fructose-1,6-bisphosphate | cytosol | 2.7.1.11 | - | -
CTP:pyruvate O2-phosphotransferase | Phosphoenolpyruvate + CDP => Pyruvate + CTP | cytosol | 2.7.1.40 | - | -
rxn05938 | CoA + Pyruvate + Oxidizedferredoxin => CO2 + Acetyl-CoA + H+ + Reducedferredoxin | cytosol | 1.2.7.1 | - | -
Acetyl-CoA:maltose O-acetyltransferase | Acetyl-CoA + Maltose => CoA + Acetyl-maltose | cytosol | 2.3.1.79 | - | -
Acetyl-CoA:chloramphenicol O3-acetyltransferase | Acetyl-CoA + Chloramphenicol => CoA + Chloramphenicol 3-acetate | cytosol | 2.3.1.28 | - | -
Acyl-CoA:acetate CoA-transferase | Acetate + Acyl-CoA <=> Acetyl-CoA + Alkanate | cytosol | 2.8.3.8 | - | -
Acyl-CoA:beta-D-galactoside 6-acetyltransferase | Acetyl-CoA + beta-D-Galactoside => CoA + 6-Acetyl-beta-D-galactoside | cytosol | 2.3.1.18 | - | -
D-glucose O-acetyltransferase | Acetyl-CoA + D-Glucose => CoA + 6-Acetyl-D-glucose | cytosol | 2.3.1.79 | - | -
Acetyl-CoA:hexanoate-CoA transferase | Acetyl-CoA + Hexanoate <=> Acetate + Hexanoyl-CoA | cytosol | 2.8.3.8 | - | -
O-Acetylhomoserine succinate-lyase (adding cysteine) | Selenocysteine + O-Acetylhomoserine <=> Acetate + H+ + Selenocystathionine | cytosol | 2.5.1.48 | - | -
Selenocystathionine Lysteine-lyase (deaminating) | H2O + Selenocystathionine <=> NH3 + 2-Oxobutyrate + Selenocysteine | cytosol | 4.4.1.1 | - | -
(S)-2-Aceto-2-hydroxybutanoate pyruvate-lyase (carboxylating) | 2-Oxobutyrate + 2-Hydroxyethyl-ThPP => TPP + 2-Aceto-2-hydroxybutanoate | cytosol | 2.2.1.6 | - | -
D-xylulose-5-phosphate:thiamin diphosphate | TPP + D-Xylulose5-phosphate <=> Glyceraldehyde3-phosphate + 2-(1,2-Dihydroxyethyl)-TPP | cytosol | 2.2.1.1, 2.2.1.3 | - | -
D-Sedoheptulose-7-phosphate:thiamin diphosphate | TPP + Sedoheptulose7-phosphate <=> ribose-5-phosphate + 2-(1,2-Dihydroxyethyl)-TPP | cytosol | 2.2.1.1 | - | -
2-oxobutanoate:ferredoxin 2-oxidoreductase (CoA-propionylating) | CoA + 2-Oxobutyrate + Oxidizedferredoxin <=> CO2 + H+ + Propionyl-CoA + Reducedferredoxin | cytosol | 1.2.7.1, 1.2.7.2 | - | -
L-Glutamate:ferredoxin oxidoreductase (transaminating) | 2 L-Glutamate + Oxidizedferredoxin <=> 2-Oxoglutarate + L-Glutamine + 2 H+ + Reducedferredoxin | cytosol | 1.4.7.1 | - | -
4-Hydroxy-L-glutamate:2-oxoglutarate aminotransferase | 2-Oxoglutarate + 4-Hydroxy-L-glutamate <=> L-Glutamate + 4-Hydroxy-2-oxoglutarate | cytosol | 2.6.1.23, 2.6.1.1 | - | -
10-Formyltetrahydrofolate:L-glutamate ligase (ADP-forming) | ATP + L-Glutamate + 10-Formyltetrahydrofolate => ADP + Phosphate + H+ + 10-Formyl-THF-L-glutamate | cytosol | 6.3.2.12, 6.3.2.17 | - | -
10-Formyltetrahydrofolyl L-glutamate:L-glutamate gamma-ligase | ATP + L-Glutamate + 10-Formyl-THF-L-glutamate => ADP + Phosphate + H+ + 10-Formyl-THF-polyglutamate | cytosol | 6.3.2.17 | - | -
Oxalosuccinate:NADP+ oxidoreductase (decarboxylating) | NADPH + CO2 + 2-Oxoglutarate => NADP + 2 H+ + Oxalosuccinate | cytosol | 1.1.1.42 | - | -
2-oxoglutarate synthase (rev) | CO2 + H+ + Succinyl-CoA + Reducedferredoxin <=> CoA + 2-Oxoglutarate + Oxidizedferredoxin | cytosol | 1.2.7.3 | - | -
rxn11732 | NADH + 2-Oxoglutarate + H+ => NAD + 2-Hydroxyglutarate | cytosol | 1.1.1.95 | - | -
Reduced ferredoxin:H+ oxidoreductase | 2 Oxidizedferredoxin + H2 => 2 H+ + 2 Reducedferredoxin | cytosol | 1.12.7.2 | - | -
Hydrogen-sulfide:ferredoxin oxidoreductase | 7 H+ + Sulfite + 3 Reducedferredoxin => 3 H2O + H2S + 3 Oxidizedferredoxin | cytosol | 1.8.7.1 | - | -
Ferredoxin:NADP+ oxidoreductase | NADP + H+ + Reducedferredoxin <=> NADPH + Oxidizedferredoxin | cytosol | 1.18.1.2 | - | -
Hydrogen-sulfide:ferredoxin oxidoreductase | 3 H2O + Selenide + 6 Oxidizedferredoxin <=> 6 H+ + Selenite + 6 Reducedferredoxin | cytosol | 1.8.7.1 | - | -
3-(indol-3-yl)pyruvate:ferredoxin oxidoreductase | CO2 + H+ + S-2-(Indol-3-yl)acetyl-CoA + Reducedferredoxin => CoA + Indolepyruvate + Oxidizedferredoxin | cytosol | 1.2.7.8 | - | -
Spermidine acetyltransferase (N8) | Acetyl-CoA + Spermidine => CoA + H+ + N8-Acetylspermidine | cytosol | 2.3.1.57 | - | -
Spermidine acetyltransferase (spermine) | 2 Acetyl-CoA + Spermine => 2 CoA + 2 H+ + N1,N12-Diacetylspermine | cytosol | 2.3.1.57 | - | -
acetyl-CoA:phosphinothricin N-acetyltransferase | Acetyl-CoA + Phosphinothricin <=> CoA + N-Acetylphinothricin | cytosol | 2.3.1.183 | - | -
PDH2 | CoA + Pyruvate + FMN + H+ => CO2 + Acetyl-CoA + FMNH2 | cytosol | 1.2.7.1 | - | -
TMDSf | 5-10-Methylenetetrahydrofolate + dUMP + FMNH2 <=> FMN + Tetrahydrofolate + dTMP | cytosol | 2.1.1.45 | - | -
5,6,7,8-Tetrahydrofolate:NAD+ oxidoreductase | NAD + Tetrahydrofolate => NADH + 3 H+ + Folate | cytosol | 1.5.1.3 | - | -
5,6,7,8-Tetrahydrofolate:NADP+ oxidoreductase | NADP + Tetrahydrofolate => NADPH + 3 H+ + Folate | cytosol | 1.5.1.3 | - | -
glycine-cleavage system (lipoamide) irreversible, mitochondrial | Tetrahydrofolate + S-aminomethyldihydrolipoamide <=> NH3 + 5-10-Methylenetetrahydrofolate + Dihydrolipoamide | cytosol | 2.1.2.10 | - | -
5,10-Methylenetetrahydrofolate:tRNA-UpsiC | 5-10-Methylenetetrahydrofolate + FADH2 + tRNA UpsiC => FAD + Tetrahydrofolate + tRNA TpsiC | cytosol | 2.1.1.74 | - | -
Dihydrolipoamide:NAD+ oxidoreductase | NAD + Dihydrolipoamide <=> NADH + H+ + Lipoamide | cytosol | 1.8.1.4 | - | -
glycine-cleavage complex (lipoamide), mitochondrial | Glycine + H+ + Lipoamide <=> CO2 + S-aminomethyldihydrolipoamide | cytosol | 1.4.4.2 | - | -
rxn90004 | Pyruvate + dCTP <=> Phosphoenolpyruvate + dCDP | cytosol | 2.7.1.40 | - | -
UTP:pyruvate O2-phosphotransferase | UDP + Phosphoenolpyruvate => Pyruvate + UTP | cytosol | 2.7.1.40 | - | -
rxn90005 | Pyruvate + TTP <=> Phosphoenolpyruvate + dTDP | cytosol | 2.7.1.40 | - | -
ITP:pyruvate O2-phosphotransferase | Phosphoenolpyruvate + IDP => Pyruvate + ITP | cytosol | 2.7.1.40 | - | -
ITP:D-fructose-6-phosphate 1-phosphotransferase | ITP + D-fructose-6-phosphate => IDP + D-fructose-1,6-bisphosphate | cytosol | 2.7.1.11 | - | -
adentylate kinase (ITP) | AMP + ITP <=> ADP + IDP | cytosol | 2.7.4.3 | - | -
ITP:Sedoheptulose 7-phosphate 1-phosphotransferase | ITP + Sedoheptulose7-phosphate => IDP + Sedoheptulose 1,7-bisphosphate | cytosol | 2.7.1.11 | - | -
UTP:D-fructose-6-phosphate 1-phosphotransferase | UTP + D-fructose-6-phosphate => UDP + D-fructose-1,6-bisphosphate | cytosol | 2.7.1.11 | - | -
UTP:Sedoheptulose 7-phosphate 1-phosphotransferase | UTP + Sedoheptulose7-phosphate => UDP + Sedoheptulose 1,7-bisphosphate | cytosol | 2.7.1.11 | - | -
UDP-N-acetylglucosamine diphosphorylase | UTP + N-Acetyl-D-glucosamine1-phosphate <=> PPi + UDP-N-acetyl-D-galactosamine | cytosol | 2.7.7.23 | - | -
CTP:Sedoheptulose 7-phosphate 1-phosphotransferase | CTP + Sedoheptulose7-phosphate => CDP + Sedoheptulose 1,7-bisphosphate | cytosol | 2.7.1.11 | - | -
CDP-diacylglycerol synthetase (n-C12:0) | CTP + 1,2-didodecanoyl-sn-glycerol 3-phosphate <=> PPi + CDP-1,2-didodecanoylglycerol | cytosol | 2.7.7.41 | - | -
Phosphatidylglycerol synthase (n-C12:0) | Glycerol-3-phosphate + CDP-1,2-didodecanoylglycerol <=> CMP + Phosphatidylglycerophosphate didodecanoyl | cytosol | 2.7.8.5 | - | -
CDP-diacylglycerol synthetase (n-C14:0) | CTP + 1,2-ditetradecanoyl-sn-glycerol 3-phosphate <=> PPi + CDP-1,2-ditetradecanoylglycerol | cytosol | 2.7.7.41 | - | -
Phosphatidylglycerol synthase (n-C14:0) | Glycerol-3-phosphate + CDP-1,2-ditetradecanoylglycerol <=> CMP + Phosphatidylglycerophosphate ditetradecanoyl | cytosol | 2.7.8.5 | - | -
CDP-diacylglycerol synthetase (n-C14:1) | CTP + 1,2-ditetradec-7-enoyl-sn-glycerol 3-phosphate <=> PPi + CDP-1,2-ditetradec-7-enoylglycerol | cytosol | 2.7.7.41 | - | -
Phosphatidylglycerol synthase (n-C14:1) | Glycerol-3-phosphate + CDP-1,2-ditetradec-7-enoylglycerol <=> CMP + Phosphatidylglycerophosphate ditetradec-7-enoyl | cytosol | 2.7.8.5 | - | -
CDP-diacylglycerol synthetase (n-C16:0) | CTP + 1,2-dihexadecanoyl-sn-glycerol 3-phosphate <=> PPi + CDP-1,2-dihexadecanoylglycerol | cytosol | 2.7.7.41 | - | -
Phosphatidylglycerol synthase (n-C16:0) | Glycerol-3-phosphate + CDP-1,2-dihexadecanoylglycerol => CMP + Phosphatidylglycerophosphate dihexadecanoyl | cytosol | 2.7.8.5 | - | -
CDP-diacylglycerol synthetase (n-C16:1) | CTP + 1,2-dihexadec-9-enoyl-sn-glycerol 3-phosphate <=> PPi + CDP-1,2-dihexadec-9-enoylglycerol | cytosol | 2.7.7.41 | - | -
Phosphatidylglycerol synthase (n-C16:1) | Glycerol-3-phosphate + CDP-1,2-dihexadec-9-enoylglycerol <=> CMP + Phosphatidylglycerophosphate dihexadec-9-enoyl | cytosol | 2.7.8.5 | - | -
CDP-diacylglycerol synthetase (n-C18:0) | CTP + 1,2-dioctadecanoyl-sn-glycerol 3-phosphate <=> PPi + CDP-1,2-dioctadecanoylglycerol | cytosol | 2.7.7.41 | - | -
Phosphatidylglycerol synthase (n-C18:0) | Glycerol-3-phosphate + CDP-1,2-dioctadecanoylglycerol <=> CMP + Phosphatidylglycerophosphate dioctadecanoyl | cytosol | 2.7.8.5 | - | -
CDP-diacylglycerol synthetase (n-C18:1) | CTP + 1,2-dioctadec-11-enoyl-sn-glycerol 3-phosphate <=> PPi + CDP-1,2-dioctadec-11-enoylglycerol | cytosol | 2.7.7.41 | - | -
Phosphatidylglycerol synthase (n-C18:1) | Glycerol-3-phosphate + CDP-1,2-dioctadec-11-enoylglycerol <=> CMP + Phosphatidylglycerophosphate dioctadec-11-enoyl | cytosol | 2.7.8.5 | - | -
ribonucleoside-triphosphate reductase (CTP) (flavodoxin) | CTP + flavodoxin (reduced) <=> H2O + dCTP + flavodoxin (oxidized) | cytosol | - | - | -
flavodoxin reductase (NADPH) | NADPH + H+ + flavodoxin (oxidized) <=> NADP + flavodoxin (reduced) | cytosol | 1.18.1.2 | - | -
ribonucleoside-triphosphate reductase (ATP) (flavodoxin) | ATP + flavodoxin (reduced) <=> H2O + dATP + flavodoxin (oxidized) | cytosol | - | - | -
rxn90003 | H+ + dATP + 3-Phosphoglycerate <=> dADP + 1,3-Bisphospho-D-glycerate | cytosol | 2.7.2.3 | - | -
rxn90002 | H+ + 3-Phosphoglycerate + dGTP <=> 1,3-Bisphospho-D-glycerate + dGDP | cytosol | 2.7.2.3 | - | -
mevalonate kinase (ctp) | CTP + Mevalonic acid => CDP + 5-phosphomevalonate | cytosol | 2.7.1.36 | - | -
phosphopantothenate-cysteine ligase | CTP + L-Cysteine + 4-phosphopantothenate => Phosphate + H+ + CDP + (R)-4'-Phosphopantothenoyl-L-cysteine | cytosol | 6.3.2.5 | - | -
isoheptadecanoyl-phosphatidate cytidylyltransferase | CTP + 1,2-diisoheptadecanoyl-sn-glycerol 3-phosphate <=> PPi + CDP-1,2-diisoheptadecanoylglycerol | cytosol | 2.7.7.41 | - | -
isoheptadecanoyl-CDPdiacylglycerol:sn-glycerol-3-phosphate 3-phosphatidyltransferase | Glycerol-3-phosphate + CDP-1,2-diisoheptadecanoylglycerol => CMP + Diisoheptadecanoylphosphatidylglycerophosphate | cytosol | 2.7.8.5 | - | -
anteisoheptadecanoyl-phosphatidate cytidylyltransferase | CTP + 1,2-dianteisoheptadecanoyl-sn-glycerol 3-phosphate <=> PPi + CDP-1,2-dianteisoheptadecanoylglycerol | cytosol | 2.7.7.41 | - | -
anteisoheptadecanoyl-CDPdiacylglycerol:sn-glycerol-3-phosphate 3-phosphatidyltransferase | Glycerol-3-phosphate + CDP-1,2-dianteisoheptadecanoylglycerol => CMP + Dianteisoheptadecanoylphosphatidylglycerophosphate | cytosol | 2.7.8.5 | - | -
isotetradecanoyl-phosphatidate cytidylyltransferase | CTP + 1,2-diisotetradecanoyl-sn-glycerol 3-phosphate <=> PPi + CDP-1,2-diisotetradecanoylglycerol | cytosol | 2.7.7.41 | - | -
isotetradecanoyl-CDPdiacylglycerol:sn-glycerol-3-phosphate 3-phosphatidyltransferase | Glycerol-3-phosphate + CDP-1,2-diisotetradecanoylglycerol => CMP + Diisotetradecanoylphosphatidylglycerophosphate | cytosol | 2.7.8.5 | - | -
isopentadecanoyl-phosphatidate cytidylyltransferase | CTP + 1,2-diisopentadecanoyl-sn-glycerol 3-phosphate <=> PPi + CDP-1,2-diisopentadecanoylglycerol | cytosol | 2.7.7.41 | - | -
isopentadecanoyl-CDPdiacylglycerol:sn-glycerol-3-phosphate 3-phosphatidyltransferase | Glycerol-3-phosphate + CDP-1,2-diisopentadecanoylglycerol => CMP + Diisopentadecanoylphosphatidylglycerophosphate | cytosol | 2.7.8.5 | - | -
anteisopentadecanoyl-phosphatidate cytidylyltransferase | CTP + 1,2-dianteisopentadecanoyl-sn-glycerol 3-phosphate <=> PPi + CDP-1,2-dianteisopentadecanoylglycerol | cytosol | 2.7.7.41 | - | -
anteisopentadecanoyl-CDPdiacylglycerol:sn-glycerol-3-phosphate 3-phosphatidyltransferase | Glycerol-3-phosphate + CDP-1,2-dianteisopentadecanoylglycerol => CMP + Dianteisopentadecanoylphosphatidylglycerophosphate | cytosol | 2.7.8.5 | - | -
isohexadecanoyl-phosphatidate cytidylyltransferase | CTP + 1,2-diisohexadecanoyl-sn-glycerol 3-phosphate <=> PPi + CDP-1,2-diisohexadecanoylglycerol | cytosol | 2.7.7.41 | - | -
isohexadecanoyl-CDPdiacylglycerol:sn-glycerol-3-phosphate 3-phosphatidyltransferase | Glycerol-3-phosphate + CDP-1,2-diisohexadecanoylglycerol => CMP + Diisohexadecanoylphosphatidylglycerophosphate | cytosol | 2.7.8.5 | - | -
D-Glucose-6-phosphate ketol-isomerase | D-glucose-6-phosphate <=> D-fructose-6-phosphate | cytosol | 5.3.1.9 | - | -
D-Mannose-6-phosphate ketol-isomerase | D-mannose-6-phosphate <=> D-fructose-6-phosphate | cytosol | 5.3.1.8 | - | -
Glycerophosphodiester glycerophosphohydrolase | H2O + Glycerophosphodiester => Alcohol + Glycerol-3-phosphate | cytosol | 3.1.4.46 | - | -
G3POA_BS | Glycerol-3-phosphate + 0.1 Palmitoyl-CoA + 0.03 strcoa + 0.03 Myristoyl-CoA + 0.07 fa11coa + 0.17 fa12coa + 0.01 fa1coa + 0.2 fa3coa + 0.34 fa4coa + 0.05 fa6coa <=> CoA + 0.01 1ag3p_BS | cytosol | 2.3.1.15 | - | -
glycerol-3-phosphate O-acyltransferase | Glycerol-3-phosphate + 0.1 Palmitoyl-CoA + 0.03 strcoa + 0.03 Myristoyl-CoA + 0.07 Iso-C17:0 CoA + 0.17 Anteiso-C17:0 CoA + 0.01 Iso-C14:0 CoA + 0.2 Iso-C15:0 CoA + 0.34 Anteiso-C15:0 CoA + 0.05 Iso-C16:0 CoA <=> CoA + 0.01 1ag3p_BS | cytosol | 2.3.1.15 | - | -
glycerol-3-phosphate acyltransferase (C12:0) | Glycerol-3-phosphate + Dodecanoyl-ACP => ACP + 1-dodecanoyl-sn-glycerol 3-phosphate | cytosol | 2.3.1.15 | - | -
1-tetradec-7-enoyl-sn-glycerol 3-phosphate O-acyltransferase (n-C14:1) | Tetradecenoyl-ACP + 1-tetradec-7-enoyl-sn-glycerol 3-phosphate <=> ACP + 1,2-ditetradec-7-enoyl-sn-glycerol 3-phosphate | cytosol | 2.3.1.51 | - | -
1-octadec-7-enoyl-sn-glycerol 3-phosphate O-acyltransferase (n-C18:1) | Octadecenoyl-ACP + 1-octadec-11-enoyl-sn-glycerol 3-phosphate <=> ACP + 1,2-dioctadec-11-enoyl-sn-glycerol 3-phosphate | cytosol | 2.3.1.51 | - | -
glycerol-3-phosphate acyltransferase (C14:1) | Glycerol-3-phosphate + Tetradecenoyl-ACP <=> ACP + 1-tetradec-7-enoyl-sn-glycerol 3-phosphate | cytosol | 2.3.1.15 | - | -
glycerol-3-phosphate acyltransferase (C18:1) | Glycerol-3-phosphate + Octadecenoyl-ACP <=> ACP + 1-octadec-11-enoyl-sn-glycerol 3-phosphate | cytosol | 2.3.1.15 | - | -
Lysophospholipase L1 (2-acylglycerophosphotidate, n-C18:1) (periplasm) | H2O + 1-octadec-11-enoyl-sn-glycerol 3-phosphate => H+ + Glycerol-3-phosphate + octadecenoate | cytosol | 3.1.1.5 | - | -
glycerol-3-phosphate acyltransferase (C14:0) | Glycerol-3-phosphate + Myristoyl-ACP => ACP + 1-tetradecanoyl-sn-glycerol 3-phosphate | cytosol | 2.3.1.15 | - | -
1-tetradecanoyl-sn-glycerol 3-phosphate O-acyltransferase (n-C14:0) | Myristoyl-ACP + 1-tetradecanoyl-sn-glycerol 3-phosphate => ACP + 1,2-ditetradecanoyl-sn-glycerol 3-phosphate | cytosol | 2.3.1.51 | - | -
Lysophospholipase L1 (2-acylglycerophosphotidate, n-C14:0) (periplasm) | H2O + 1-tetradecanoyl-sn-glycerol 3-phosphate => H+ + Glycerol-3-phosphate + Myristic acid | cytosol | 3.1.1.5 | - | -
glycerol-3-phosphate acyltransferase (C16:0) | Glycerol-3-phosphate + Palmitoyl-ACP => ACP + 1-hexadecanoyl-sn-glycerol 3-phosphate | cytosol | 2.3.1.15 | - | -
1-hexadecanoyl-sn-glycerol 3-phosphate O-acyltransferase (n-C16:0) | Palmitoyl-ACP + 1-hexadecanoyl-sn-glycerol 3-phosphate => ACP + 1,2-dihexadecanoyl-sn-glycerol 3-phosphate | cytosol | 2.3.1.51 | - | -
Lysophospholipase L1 (2-acylglycerophosphotidate, n-C16:0) (periplasm) | H2O + 1-hexadecanoyl-sn-glycerol 3-phosphate => H+ + Glycerol-3-phosphate + Palmitate | cytosol | 3.1.1.5 | - | -
glycerol-3-phosphate acyltransferase (C16:1) | Glycerol-3-phosphate + Hexadecenoyl-ACP => ACP + 1-hexadec-9-enoyl-sn-glycerol 3-phosphate | cytosol | 2.3.1.15 | - | -
1-hexadec-7-enoyl-sn-glycerol 3-phosphate O-acyltransferase (n-C16:1) | Hexadecenoyl-ACP + 1-hexadec-9-enoyl-sn-glycerol 3-phosphate => ACP + 1,2-dihexadec-9-enoyl-sn-glycerol 3-phosphate | cytosol | 2.3.1.51 | - | -
Lysophospholipase L1 (2-acylglycerophosphotidate, n-C16:1) (periplasm) | H2O + 1-hexadec-9-enoyl-sn-glycerol 3-phosphate => H+ + Glycerol-3-phosphate + hexadecenoate | cytosol | 3.1.1.5 | - | -
glycerol-3-phosphate acyltransferase (C18:0) | Glycerol-3-phosphate + Octadecanoyl-ACP => ACP + 1-octadecanoyl-sn-glycerol 3-phosphate | cytosol | 2.3.1.15 | - | -
1-octadecanoyl-sn-glycerol 3-phosphate O-acyltransferase (n-C18:0) | Octadecanoyl-ACP + 1-octadecanoyl-sn-glycerol 3-phosphate => ACP + 1,2-dioctadecanoyl-sn-glycerol 3-phosphate | cytosol | 2.3.1.51 | - | -
Lysophospholipase L1 (2-acylglycerophosphotidate, n-C18:0) (periplasm) | H2O + 1-octadecanoyl-sn-glycerol 3-phosphate => H+ + Glycerol-3-phosphate + ocdca | cytosol | 3.1.1.5 | - | -
palmitoyl-glycerol-3-phosphate O-acyltransferase | Glycerol-3-phosphate + Palmitoyl-CoA => CoA + 1-hexadecanoyl-sn-glycerol 3-phosphate | cytosol | 2.3.1.15 | - | -
palmitoyl-1-acylglycerol-3-phosphate O-acyltransferase | Palmitoyl-CoA + 1-hexadecanoyl-sn-glycerol 3-phosphate => CoA + 1,2-dihexadecanoyl-sn-glycerol 3-phosphate | cytosol | 2.3.1.51 | - | -
myristoyl-glycerol-3-phosphate O-acyltransferase | Glycerol-3-phosphate + Myristoyl-CoA => CoA + 1-tetradecanoyl-sn-glycerol 3-phosphate | cytosol | 2.3.1.15 | - | -
myristoyl-1-acylglycerol-3-phosphate O-acyltransferase | Myristoyl-CoA + 1-tetradecanoyl-sn-glycerol 3-phosphate => CoA + 1,2-ditetradecanoyl-sn-glycerol 3-phosphate | cytosol | 2.3.1.51 | - | -
isoheptadecanoyl-glycerol-3-phosphate O-acyltransferase | Glycerol-3-phosphate + fa11coa => CoA + 1-isoheptadecanoyl-sn-glycerol 3-phosphate | cytosol | 2.3.1.15 | - | -
isoheptadecanoyl-1-acylglycerol-3-phosphate O-acyltransferase | fa11coa + 1-isoheptadecanoyl-sn-glycerol 3-phosphate => CoA + 1,2-diisoheptadecanoyl-sn-glycerol 3-phosphate | cytosol | 2.3.1.51 | - | -
anteisoheptadecanoyl-glycerol-3-phosphate O-acyltransferase | Glycerol-3-phosphate + fa12coa => CoA + 1-anteisoheptadecanoyl-sn-glycerol 3-phosphate | cytosol | 2.3.1.15 | - | -
anteisoheptadecanoyl-1-acylglycerol-3-phosphate O-acyltransferase | fa12coa + 1-anteisoheptadecanoyl-sn-glycerol 3-phosphate => CoA + 1,2-dianteisoheptadecanoyl-sn-glycerol 3-phosphate | cytosol | 2.3.1.51 | - | -
isotetradecanoyl-glycerol-3-phosphate O-acyltransferase | Glycerol-3-phosphate + fa1coa => CoA + 1-isotetradecanoyl-sn-glycerol 3-phosphate | cytosol | 2.3.1.15 | - | -
isotetradecanoyl-1-acylglycerol-3-phosphate O-acyltransferase | fa1coa + 1-isotetradecanoyl-sn-glycerol 3-phosphate => CoA + 1,2-diisotetradecanoyl-sn-glycerol 3-phosphate | cytosol | 2.3.1.51 | - | -
isopentadecanoyl-glycerol-3-phosphate O-acyltransferase | Glycerol-3-phosphate + fa3coa => CoA + 1-isopentadecanoyl-sn-glycerol 3-phosphate | cytosol | 2.3.1.15 | - | -
isopentadecanoyl-1-acylglycerol-3-phosphate O-acyltransferase | fa3coa + 1-isopentadecanoyl-sn-glycerol 3-phosphate => CoA + 1,2-diisopentadecanoyl-sn-glycerol 3-phosphate | cytosol | 2.3.1.51 | - | -
anteisopentadecanoyl-glycerol-3-phosphate O-acyltransferase | Glycerol-3-phosphate + fa4coa => CoA + 1-anteisopentadecanoyl-sn-glycerol 3-phosphate | cytosol | 2.3.1.15 | - | -
anteisopentadecanoyl-1-acylglycerol-3-phosphate O-acyltransferase | fa4coa + 1-anteisopentadecanoyl-sn-glycerol 3-phosphate => CoA + 1,2-dianteisopentadecanoyl-sn-glycerol 3-phosphate | cytosol | 2.3.1.51 | - | -
isohexadecanoyl-glycerol-3-phosphate O-acyltransferase | Glycerol-3-phosphate + fa6coa => CoA + 1-isohexadecanoyl-sn-glycerol 3-phosphate | cytosol | 2.3.1.15 | - | -
isohexadecanoyl-1-acylglycerol-3-phosphate O-acyltransferase | fa6coa + 1-isohexadecanoyl-sn-glycerol 3-phosphate => CoA + 1,2-diisohexadecanoyl-sn-glycerol 3-phosphate | cytosol | 2.3.1.51 | - | -
fatty-acid-CoA ligase (octadecanoate transport via vectoral Co-A coupling) | ATP + CoA + H+ + ocdca => PPi + AMP + strcoa | cytosol | 6.2.1.3 | - | -
stearoyl-1-acylglycerol-3-phosphate O-acyltransferase | strcoa + 1-octadecanoyl-sn-glycerol 3-phosphate => CoA + 1,2-dioctadecanoyl-sn-glycerol 3-phosphate | cytosol | 2.3.1.51 | - | -
fatty-acid-CoA ligase (hexadecenoate transport via vectoral Co-A coupling) | ATP + CoA + H+ + hexadecenoate => PPi + AMP + Hexadecenoyl-CoA | cytosol | 6.2.1.3 | - | -
fatty-acid-CoA ligase (octadecenoate transport via vectoral Co-A coupling) | ATP + CoA + H+ + octadecenoate => PPi + AMP + Octadecenoyl-CoA | cytosol | 6.2.1.3 | - | -
Lysophospholipase L1 (2-acylglycerophosphotidate, n-C14:1) (periplasm) | H2O + 1-tetradec-7-enoyl-sn-glycerol 3-phosphate => H+ + Glycerol-3-phosphate + tetradecenoate | cytosol | 3.1.1.5 | - | -
fatty-acid-CoA ligase (tetradecenoate transport via vectoral Co-A coupling) | ATP + CoA + H+ + tetradecenoate => PPi + AMP + Tetradecenoyl-CoA | cytosol | 6.2.1.3 | - | -
1-tetradecanoyl-sn-glycerol 3-phosphate O-acyltransferase (n-C12:0) | Dodecanoyl-ACP + 1-dodecanoyl-sn-glycerol 3-phosphate => ACP + 1,2-didodecanoyl-sn-glycerol 3-phosphate | cytosol | 2.3.1.51 | - | -
Lysophospholipase L1 (2-acylglycerophosphotidate, n-C12:0) (periplasm) | H2O + 1-dodecanoyl-sn-glycerol 3-phosphate => H+ + Glycerol-3-phosphate + ddca | cytosol | 3.1.1.5 | - | -
fatty-acid-CoA ligase (dodecanoate transport via vectoral Co-A coupling) | ATP + CoA + H+ + ddca => PPi + AMP + Lauroyl-CoA | cytosol | 6.2.1.3 | - | -
sn-Glycero-3-phospho-1-inositol glycerophosphohydrolase | H2O + sn-glycero-3-Phospho-1-inositol => Glycerol-3-phosphate + L-Inositol | cytosol | 3.1.4.44, 3.1.4.46 | - | -
S-(5-deoxy-D-ribos-5-yl)-L-homocysteine homocysteine-lyase | H2O + S-Ribosylhomocysteine => D-Ribose + Homocysteine | cytosol | 4.4.1.21 | - | -
citrate hydro-lyase | Citrate <=> Isocitrate | cytosol | 4.2.1.3 | - | -
Lactose 6-phosphate galactohydrolase | H2O + Lactose-6-phosphate => Phosphate + H+ + LACT | cytosol | 3.2.1.23 | - | -
Lactose galactohydrolase | H2O + LACT => D-Glucose + Galactose | cytosol | 3.2.1.108, 3.2.1.23 | - | -
Amylomaltase (maltohexaose) | Maltose + Maltohexaose <=> D-Glucose + Maltoheptaose | cytosol | 2.4.1.25 | - | -
Glucokinase | ATP + D-Glucose => ADP + beta-D-Glucose 6-phosphate | cytosol | 2.7.1.2 | - | -
beta-glucosidase (methyl-alpha-D-glucoside) | H2O + alpha-Methyl-D-glucoside <=> D-Glucose + Methanol | cytosol | 3.2.1.21 | - | -
beta-glucosidase | H2O + beta-Methylglucoside <=> D-Glucose + Methanol | cytosol | 3.2.1.21 | - | -
butanoate:NAD+ delta2-oxidoreductase | NADH + H+ + 2-Butenoate => NAD + Butyrate | cytosol | 1.3.1.31 | - | -
3-Hydroxy-2-methylpropanoate:NAD+ oxidoreductase | NADH + H+ + 3-Oxo-2-methylpropanoate => NAD + 3-Hydroxyisobutyrate | cytosol | 1.1.1.31, 1.1.1.35 | - | -
NTP phosphohydrolase | H2O + NTP => Phosphate + H+ + NDP | cytosol | 3.6.1.15 | - | -
Purine nucleoside:orthophosphate ribosyltransferase | Phosphate + H+ + Nebularine <=> Purine + Ribose 1-phosphate | cytosol | 2.4.2.1 | - | -
O-Succinyl-L-homoserine succinate-lyase (adding cysteine) | Succinate + Cystathionine <=> L-Cysteine + O-Succinyl-L-homoserine | cytosol | 2.5.1.48, 4.2.99.9 | - | -
thiazole phosphate synthesis (xylulose 5-phosphate), yeast-specific | Glycine + H+ + L-Cysteine + D-Xylulose5-phosphate + O-Acetyl-L-homoserine => 3 H2O + CO2 + NH3 + Pyruvate + Acetate + GABA + 4-Methyl-5--2-phosphoethyl-thiazole | cytosol | - | - | -
2-Acyl-sn-glycero-3-phosphocholine acylhydrolase | H2O + 3-Lysolecithin => Carboxylic acid + H+ + Glycerophosphocholine | cytosol | 3.1.1.5 | - | -
(R)-10-Hydroxystearate 10-hydro-lyase | H2O + Oleate => (R)-10-Hydroxystearate | cytosol | 4.2.1.53 | - | -
D-O-Phosphoserine phosphohydrolase | H2O + D-O-Phosphoserine => Phosphate + H+ + D-Serine | cytosol | 3.1.3.3 | - | -
dTDPglucose 4-epimerase | dTDPglucose <=> dTDP-galactose | cytosol | 5.1.3.2 | - | -
1-Palmitoylglycerol-3-phosphate:NADP+ oxidoreductase | NADPH + H+ + Palmitoylglycerone phosphate => NADP + 1-Palmitoylglycerol 3-phosphate | cytosol | 1.1.1.101 | - | -
Galactosylglycerol galactohydrolase | H2O + Galactosylglycerol => Glycerol + Galactose | cytosol | 3.2.1.23 | - | -
N-Acetylmuramoyl-Ala amidohydrolase | H2O + N-Acetylmuramoyl-Ala <=> L-Alanine + N-Acetyl-D-muramoate | cytosol | 3.5.1.28 | - | -
N-Acetylmuramoyl-Ala amidohydrolase | H2O + N-Acetylmuramoyl-Ala <=> L-Alanine + N-Acetylmuramate | cytosol | 3.5.1.28 | - | -
(S)-4-Amino-5-oxopentanoate:NADP+ 5-oxidoreductase | NADP + Phosphate + L-Glutamate1-semialdehyde <=> NADPH + L-Glutamyl 1-phosphate | cytosol | 1.2.1.41 | - | -
Glycodeoxycholate amidohydrolase | H2O + Glycodeoxycholate <=> Glycine + Deoxycholate | cytosol | 3.5.1.24 | - | -
Taurodeoxycholate amidohydrolase | H2O + Taurodeoxycholate <=> Taurine + Deoxycholate | cytosol | 3.5.1.24 | - | -
1-(1-Alkenyl)-sn-glycero-3-phosphocholine acylhydrolase | H2O + 1-Alkenylglycerophosphocholine => H+ + Glycerophosphocholine + Alkenate | cytosol | 3.1.1.5 | - | -
ATP:L-methione S-adenosyltransferase | H2O + ATP + Selenomethionine <=> Phosphate + PPi + Se-Adenosylselenomethionine | cytosol | 2.5.1.6 | - | -
dTDP-6-deoxy-L-mannose:NADP+ 4-oxidoreductase | NADPH + H+ + GDP-4-oxo-L-rhamnose => NADP + GDP-L-rhamnose | cytosol | 1.1.1.133 | - | -
rxn03282 | NAD + 5beta-Cholestane-3alpha,7alpha,26-triol <=> NADH + H+ + 3alpha,7alpha-Dihydroxy-5beta-cholestan-26-al | cytosol | 1.1.1.1 | - | -
Bilirubin beta-diglucuronide glucuronosohydrolase | 2 H2O + 4 H+ + Bilirubin-bisglucuronoside => 2 Glucuronate + D-Urobilinogen | cytosol | 3.2.1.31 | - | -
Bilirubin beta-diglucuronide glucuronosohydrolase | 2 H2O + 6 H+ + Bilirubin-bisglucuronoside + Donor <=> 2 Glucuronate + D-Urobilinogen + Oxidized donor | cytosol | 1.-.-.-, 3.2.1.31 | - | -
UDP-N-acetylglucosamine-N-acetylmuramyl-(pentapeptide)pyrophosphoryl-undecaprenol N-acetylglucosamine transferase | UDP-N-acetylglucosamine + N-acetylmuramoyl-L-alanyl-D-glutamyl-L-lysyl-D-alanyl-D-alanine-diphosphoundecaprenol <=> UDP + Undecaprenyl-diphospho-N-acetylmuramoyl-(N-acetylglucosamine)-L-alanyl-D-glutamyl-L-lysyl-D-alanyl-D-alanine | cytosol | 2.4.1.227 | - | -
Undecaprenyl-diphospho-N-acetylmuramoyl-(N-acetylglucosamine)- | ATP + NH3 + Undecaprenyl-diphospho-N-acetylmuramoyl-(N-acetylglucosamine)-L-alanyl-D-glutamyl-L-lysyl-D-alanyl-D-alanine => ADP + Phosphate + H+ + Undecaprenyl-diphospho-N-acetylmuramoyl-(N-acetylglucosamine)-L-alanyl-D-glutaminyl-L-lysyl-D-alanyl-D-alanine | cytosol | 6.3.1.2 | - | -